Organism: Novosphingobium lindaniclasticum LE124. Proteins placed by automatic annotation (unreviewed entries).

Sub-pathway: CoA from (R)-pantothenate
Step 1 of 5: pantothenate kinase (EC 2.7.1.33). Genes: coaX (L284_15815, T0IQQ9)
  (R)-pantothenate + ATP = (R)-4'-phosphopantothenate + ADP + H(+) [RHEA:16373]
Step 3 of 5: phosphopantothenoylcysteine decarboxylase (EC 4.1.1.36); phosphopantothenate--cysteine ligase (CTP) (EC 6.3.2.5). Genes: coaBC (L284_08160, T0HWR8)
  N-[(R)-4-phosphopantothenoyl]-L-cysteine + H(+) = (R)-4'-phosphopantetheine + CO2 [RHEA:16793]
  (R)-4'-phosphopantothenate + L-cysteine + CTP = N-[(R)-4-phosphopantothenoyl]-L-cysteine + CMP + diphosphate + H(+) [RHEA:19397]
Step 4 of 5: pantetheine-phosphate adenylyltransferase (EC 2.7.7.3). Genes: coaD (L284_20155, T0GYL4)
  (R)-4'-phosphopantetheine + ATP + H(+) = 3'-dephospho-CoA + diphosphate [RHEA:19801]
Step 5 of 5: dephospho-CoA kinase (EC 2.7.1.24). Genes: coaE (L284_15315, T0H8D6)
  3'-dephospho-CoA + ATP = ADP + CoA + H(+) [RHEA:18245]

Pathway: coenzyme A biosynthesis (cofactor biosynthesis) in Novosphingobium lindaniclasticum LE124.
